Cell cycle organisation > mitosis and meiosis > meiotic recombination > meiotic crossover > class II interference-insensitive crossover pathway > MUS81-dependent pathway > MUS81-EME1 Holliday junction cleavage heterodimer > component EME1
Acer truncatum, MapMan bin assignment (PLAZA 5.0)

Identifier: 13.3.5.5.2.1.1.2
Parent bin: Cell cycle organisation > mitosis and meiosis > meiotic recombination > meiotic crossover > class II interference-insensitive crossover pathway > MUS81-dependent pathway > MUS81-EME1 Holliday junction cleavage heterodimer

Genes assigned to this bin (1):
- Atru.chr4.723
